AGORA2 Salmonella enterica subsp enterica serovar Typhimurium str TN061786: Terpenoid backbone biosynthesis
Organism: Salmonella enterica subsp enterica serovar Typhimurium str TN061786
19 reactions and 19 genes.

reaction | equation | compartment | EC | gene rule | PMID
DXPS: 1-deoxy-D-xylulose 5-phosphate synthase | Glyceraldehyde 3-phosphate + H+ + Pyruvate → CO2 + 1-deoxy-D-xylulose 5-phosphate | cytosol | 4.1.3.37 | AX02_RS06020 or WP_000006777.1 | -
DXPRIr: 1-deoxy-D-xylulose reductoisomerase, reversible | 1-deoxy-D-xylulose 5-phosphate + H+ + NADPH ⇌ 2-C-methyl-D-erythritol 4-phosphate + NADP+ | cytosol | 1.1.1.267 | AX02_RS04940 or WP_000811905.1 | -
MEPCT: 2-C-methyl-D-erythritol 4-phosphate cytidylyltransferase | 2-C-methyl-D-erythritol 4-phosphate + CTP + H+ → 4-(cytidine 5-diphospho)-2-C-methyl-D-erythritol + Diphosphate | cytosol | 2.7.7.60 | WP_000741650.1 or AX02_RS19650 | -
CDPMEK: 4-(cytidine 5-diphospho)-2-C-methyl-D-erythritol kinase | 4-(cytidine 5-diphospho)-2-C-methyl-D-erythritol + ATP → 2-phospho-4-(cytidine 5-diphospho)-2-C-methyl-D-erythritol + ADP + H+ | cytosol | 2.7.1.148 | AX02_RS13150 | -
MECDPS: 2-C-methyl-D-erythritol 2,4-cyclodiphosphate synthase | 2-phospho-4-(cytidine 5-diphospho)-2-C-methyl-D-erythritol → 2-C-methyl-D-erythritol 2,4-cyclodiphosphate + CMP | cytosol | 4.6.1.12 | WP_001219245.1 or AX02_RS19645 | -
MECDPDH2: 2C-methyl-D-erythritol 2,4 cyclodiphosphate dehydratase | 2-C-methyl-D-erythritol 2,4-cyclodiphosphate + NADH → 1-hydroxy-2-methyl-2-(E)-butenyl 4-diphosphate + H2O + NAD+ | cytosol | 1.17.7.1 | AX02_RS17460 | -
DMPPS: 1-hydroxy-2-methyl-2-(E)-butenyl 4-diphosphate reductase (dmpp) | 1-hydroxy-2-methyl-2-(E)-butenyl 4-diphosphate + H+ + NADH → Dimethylallyl diphosphate + H2O + NAD+ | cytosol | 1.17.1.2 | WP_001166422.1 or AX02_RS04020 | -
DMADPMAT: Dimethylallyl-diphosphate:aspulvinone-E dimethylallyltransferase | Aspulvinone E + 2 Dimethylallyl diphosphate ⇌ Aspulvinone H + 2 Diphosphate | cytosol | - | AX02_RS01850 | -
DMPPS2r: 4-hydroxy-3-methylbut-2-enyl diphosphate reductase (NADP), reversible | 1-hydroxy-2-methyl-2-(E)-butenyl 4-diphosphate + H+ + NADPH ⇌ Dimethylallyl diphosphate + H2O + NADP+ | cytosol | 1.17.1.2 | AX02_RS04020 or WP_001166422.1 | -
LCNGDMAT: dimethylallyl-diphosphate:leachianone-G 2-dimethylallyltransferase | Dimethylallyl diphosphate + Leachianone G ⇌ Diphosphate + Sophoraflavanone G | cytosol | - | AX02_RS02500 | -
NGNDMAT: dimethylallyl-diphosphate:naringenin 8-dimethylallyltransferase | Dimethylallyl diphosphate + Naringenin ⇌ Flavaprenin + Diphosphate | cytosol | - | AX02_RS01100 or WP_000139639.1 | -
IPDPS: 1-hydroxy-2-methyl-2-(E)-butenyl 4-diphosphate reductase (ipdp) | 1-hydroxy-2-methyl-2-(E)-butenyl 4-diphosphate + H+ + NADH → H2O + Isopentenyl diphosphate + NAD+ | cytosol | 1.17.1.2 | AX02_RS04020 or WP_001166422.1 | -
GGTT: geranylgeranyltranstransferase | 2-trans,6-trans,10-trans-geranylgeranyl diphosphate(3-) + Isopentenyl diphosphate → all-trans-Pentaprenyl diphosphate + Diphosphate | cytosol | 2.5.1.81 | AX02_RS21715 or WP_001047354.1 | -
PPTT: trans-pentaprenyltranstransferase | Isopentenyl diphosphate + all-trans-Pentaprenyl diphosphate → all-trans-Hexaprenyl diphosphate + Diphosphate | cytosol | 2.5.1.90 | WP_001047354.1 or AX02_RS21715 | -
HEXTT: trans-hexaprenyltranstransferase | all-trans-Hexaprenyl diphosphate + Isopentenyl diphosphate → all-trans-Heptaprenyl diphosphate + Diphosphate | cytosol | 2.5.1.30 | AX02_RS21715 or WP_001047354.1 | -
HETT: all-trans-Heptaprenyltransferase | all-trans-Heptaprenyl diphosphate + Isopentenyl diphosphate → all-trans-Octaprenyl diphosphate + Diphosphate | cytosol | 2.5.1.90 | AX02_RS21715 or WP_001047354.1 | -
IPDPS2: isopentenyl-diphosphateNAD(P)+ oxidoreductase | 1-hydroxy-2-methyl-2-(E)-butenyl 4-diphosphate + H+ + NADPH → H2O + Isopentenyl diphosphate + NADP+ | cytosol | 1.17.1.2 | AX02_RS04020 or WP_001166422.1 | -
PCYSOR: S-prenyl-L-cysteine:oxygen oxidoreductase | H2O + O2 + Prenyl-L-cysteine → L-cysteine + Hydrogen peroxide + Prenal | cytosol | - | WP_000051472.1 | -
SDPNPT: solanesyl-diphosphate:4-hydroxybenzoate nonaprenyltransferase | 4-hydroxybenzoate + all-trans-Nonaprenyl diphosphate; solanesyl diphosphate ⇌ Nonaprenyl-4-hydroxybenzoate + Diphosphate | cytosol | - | AX02_RS01850 | -